Shigella sonnei 201701093
=========================

Carbohydrate-active enzymes of this genome, by CAZy family (locus or protein name [GenBank protein]).
Taxonomy ID: 624
Lineage: cellular organisms; Bacteria; Pseudomonadati; Pseudomonadota; Gammaproteobacteria; Enterobacterales; Enterobacteriaceae; Shigella
Glycoside Hydrolases (GH) in 39 proteins; GlycosylTransferases (GT) in 34 proteins; Carbohydrate Esterases (CE) in 3 proteins; Carbohydrate-Binding Modules (CBM) in 8 proteins

GH1 (3): NRP20_12340 [UZF80392.1]; NRP20_05055 (AscB) [UZF79251.1]; NRP20_04075 (BglA) [UZF79083.1]
GH2 (1): NRP20_12660 (UidA) [UZF76453.1]
GH3 (2): NRP20_14945 (NagZ) [UZF76823.1]; NRP20_08595 (BglX) [UZF79838.1]
GH4 (2): NRP20_22205 (MelA) [UZF78035.1]; NRP20_13310 (CelF) [UZF76563.1]
GH8 (1): NRP20_24555 (BcsZ) [UZF78409.1]
GH13 (2): NRP20_09685 (AmyA) [UZF80010.1]; NRP20_21555 (TreC) [UZF77928.1]
GH23 (4): NRP20_06190 (MltF) [UZF79421.1]; NRP20_14600 (EmtA) [UZF76764.1]; NRP20_03080 (MltC) [UZF78923.1]; NRP20_20920 (SltY) [UZF77830.1]
GH23+CBM50+CBM50 (1): NRP20_19710 (MltD) [UZF77630.1]
GH24 (5): NRP20_05440 (RrrD) [UZF79312.1]; NRP20_10365 [UZF80119.1]; NRP20_07270 [UZF79609.1]; NRP20_19420 [UZF77583.1]; NRP20_16970 [UZF77167.1]
GH25 (1): NRP20_08800 [UZF79867.1]
GH31 (1): NRP20_16590 [UZF77103.1]
GH32 (1): NRP20_07150 (CscA) [UZF79589.1]
GH37 (1): NRP20_01335 [UZF78633.1]
GH38 (1): NRP20_17260 (MngB) [UZF77212.1]
GH63 (1): NRP20_03695 (YgjK) [UZF79020.1]
GH65 (1): NRP20_11045 (YcjT) [UZF80224.1]
GH73 (1): NRP20_15070 (FlgJ) [UZF76848.1]
GH77 (1): NRP20_01435 (MalQ) [UZF78648.1]
GH102 (1): NRP20_04505 (MltA) [UZF79152.1]
GH103 (1): NRP20_05130 (MltB) [UZF79264.1]
GH186 (2): NRP20_15270 (MdoG) [UZF80525.1]; NRP20_11620 (OpgD) [UZF80302.1]
GHnc (2): p201701093-2__00109 [UYM34164.1]; NRP20_14995 (YceG) [UZF76833.1]
GT2 (6): NRP20_09035 (WcaE) [UZF79907.1]; NRP20_07920 (ArnC) [UZF79725.1]; NRP20_00155 [UZF78440.1]; NRP20_00190 [UZF78447.1]; NRP20_09015 (WcaA) [UZF79903.1]; NRP20_15265 (MdoH) [UZF76882.1]
GT4 (2): NRP20_00220 [UZF78453.1]; NRP20_09060 (WcaI) [UZF79912.1]
GT5 (1): NRP20_00840 (GlgA) [UZF78549.1]
GT8 (3): NRP20_00205 [UZF78450.1]; NRP20_00195 [UZF78448.1]; NRP20_00210 (WaaO) [UZF78451.1]
GT9 (4): NRP20_09390 [UZF79964.1]; NRP20_00180 (RfaC) [UZF78445.1]; NRP20_00225 (RfaQ) [UZF78454.1]; NRP20_00175 (RfaF) [UZF78444.1]
GT19 (1): NRP20_19865 (LpxB) [UZF77653.1]
GT20 (1): NRP20_14425 (OtsA) [UZF76738.1]
GT26 (1): NRP20_23960 (RffM) [UZF78315.1]
GT28 (1): NRP20_20375 (MurG) [UZF77739.1]
GT30 (1): NRP20_00230 (WaaA) [UZF78455.1]
GT35 (2): NRP20_00835 (GlgP) [UZF78548.1]; NRP20_01430 (MalP) [UZF78647.1]
GT51 (4): NRP20_02430 (MtgA) [UZF78819.1]; NRP20_01545 (MrcA) [UZF78667.1]; NRP20_06395 (PbpC) [UZF79458.1]; NRP20_20045 (MrcB) [UZF77685.1]
GT56 (1): NRP20_23970 (RffT) [UZF78317.1]
GT83 (1): NRP20_07905 (ArnT) [UZF79722.1]
GT119 (2): NRP20_20380 (FtsW) [UZF77740.1]; NRP20_17725 (MrdB) [UZF77290.1]
GT120 (1): NRP20_23965 (WzyE) [UZF78316.1]
GT121 (1): NRP20_00185 [UZF78446.1]
GTnc (1): NRP20_09025 (WcaC) [UZF79905.1]
CE8 (1): NRP20_16895 [UZF77155.1]
CE9 (1): NRP20_17535 (NagA) [UZF77260.1]
CE11 (1): NRP20_20345 (LpxC) [UZF77733.1]
CBM34+GH13 (1): NRP20_18775 (MalZ) [UZF77471.1]
CBM48+GH13 (2): NRP20_00855 (GlgB) [UZF78552.1]; NRP20_00850 (GlgX) [UZF78551.1]
CBM50 (4): NRP20_05300 (KbP) [UZF79294.1]; NRP20_04895 (NlpD) [UZF79222.1]; NRP20_14060 (MepM) [UZF76685.1]; NRP20_04275 (ActS) [UZF79118.1]